One subsystem of AGORA2 Pantoea agglomerans 3, a genome-scale metabolic model of Pantoea agglomerans 3, version 2.01: 23 reactions and 21 genes.
Reactions are grouped by the subsystem they have in other AGORA2 strains.

reaction | equation | compartment | EC | gene rule | PMID
Carbamoyl-Phosphate Synthase (Glutamine-Hydrolysing) | 2 ATP + L-glutamine + H2O + Bicarbonate -> 2 ADP + Carbamoyl phosphate + L-glutamate + 2 H+ + phosphate | cytoplasm | 6.3.5.5 | Pantoea_agglomerans_3__.RAST.CDS.2451 and Pantoea_agglomerans_3__.RAST.CDS.2452 | -
aspartate carbamoyltransferase | L-aspartate + Carbamoyl phosphate -> N-Carbamoyl-L-aspartate + H+ + phosphate | cytoplasm | 2.1.3.2 | Pantoea_agglomerans_3__.RAST.CDS.2594 or Pantoea_agglomerans_3__.RAST.CDS.2595 | -
Dihydroorotase | (S)-dihydroorotate + H2O <-> N-Carbamoyl-L-aspartate + H+ | cytoplasm | 3.5.2.3 | Pantoea_agglomerans_3__.RAST.CDS.1664 | -
CTP Synthase (Glutamine) | ATP + L-glutamine + H2O + UTP -> ADP + CTP + L-glutamate + 2 H+ + phosphate | cytoplasm | 6.3.4.2 | Pantoea_agglomerans_3__.RAST.CDS.1294 or Pantoea_agglomerans_3__.RAST.CDS.73 | -
dihydoorotic acid dehydrogenase (quinone8) | (S)-dihydroorotate + Ubiquinone-8 -> Orotate + Ubiquinol-8 | cytoplasm | 1.3.5.2 | Pantoea_agglomerans_3__.RAST.CDS.1760 | -
Orotidine-5-phosphate pyrophosphate phosphoribosyltransferase | Orotate + 5-Phospho-alpha-D-ribose 1-diphosphate -> Orotidine 5-phosphate + Diphosphate | cytoplasm | 2.4.2.10 | Pantoea_agglomerans_3__.RAST.CDS.3110 | -
Orotidine-5-Phosphate Decarboxylase | H+ + Orotidine 5-phosphate -> CO2 + UMP | cytoplasm | 4.1.1.23 | Pantoea_agglomerans_3__.RAST.CDS.1017 | -
dihydroorotic acid (menaquinone-8) | (S)-dihydroorotate + Menaquinone 8 -> Menaquinol 8 + Orotate | cytoplasm | 1.3.5.2 | Pantoea_agglomerans_3__.RAST.CDS.1760 | -
Uridine Kinase (ATP:Uridine) | ATP + Uridine -> ADP + H+ + UMP | cytoplasm | 2.7.1.213, 2.7.1.48 | Pantoea_agglomerans_3__.RAST.CDS.566 | -
cytidine kinase (dCTP:Cytidine) | Cytidine + dCTP -> CMP + dCDP + H+ | cytoplasm | 2.7.1.48 | Pantoea_agglomerans_3__.RAST.CDS.566 | -
cytidine kinase (dUTP:Cytidine) | Cytidine + dUTP -> CMP + dUDP + H+ | cytoplasm | 2.7.1.48 | Pantoea_agglomerans_3__.RAST.CDS.566 | -
cytidine kinase (dATP:Cytidine) | Cytidine + dATP -> CMP + dADP + H+ | cytoplasm | 2.7.1.48 | Pantoea_agglomerans_3__.RAST.CDS.566 | -
cytidine kinase (dGTP:Cytidine) | Cytidine + dGTP -> CMP + dGDP + H+ | cytoplasm | 2.7.1.48 | Pantoea_agglomerans_3__.RAST.CDS.566 | -
cytidine kinase (dTTP:Cytidine) | Cytidine + dTTP -> CMP + dTDP + H+ | cytoplasm | 2.7.1.48 | Pantoea_agglomerans_3__.RAST.CDS.566 | -
uridine kinase (GTP:Uridine) | GTP + Uridine -> GDP + H+ + UMP | cytoplasm | 2.7.1.48 | Pantoea_agglomerans_3__.RAST.CDS.566 | -
uridine kinase (ITP:Uridine) | ITP(3-) + Uridine -> H+ + IDP(3-) + UMP | cytoplasm | 2.7.1.48 | Pantoea_agglomerans_3__.RAST.CDS.566 | -
uridine kinase (UTP:Uridine) | Uridine + UTP -> H+ + UDP + UMP | cytoplasm | 2.7.1.48 | Pantoea_agglomerans_3__.RAST.CDS.566 | -
uridine kinase (dCTP:Uridine) | dCTP + Uridine -> dCDP + H+ + UMP | cytoplasm | 2.7.1.48 | Pantoea_agglomerans_3__.RAST.CDS.566 | -
uridine kinase (dUTP:Uridine) | dUTP + Uridine -> dUDP + H+ + UMP | cytoplasm | 2.7.1.48 | Pantoea_agglomerans_3__.RAST.CDS.566 | -
uridine kinase (dATP:Uridine) | dATP + Uridine -> dADP + H+ + UMP | cytoplasm | 2.7.1.48 | Pantoea_agglomerans_3__.RAST.CDS.566 | -
uridine kinase (dGTP:Uridine) | dGTP + Uridine -> dGDP + H+ + UMP | cytoplasm | 2.7.1.48 | Pantoea_agglomerans_3__.RAST.CDS.566 | -
uridine kinase (dTTP:Uridine) | dTTP + Uridine -> dTDP + H+ + UMP | cytoplasm | 2.7.1.48 | Pantoea_agglomerans_3__.RAST.CDS.566 | -
yUMP synthetase | alpha-D-Ribose 5-phosphate + uracil <-> H2O + Pseudouridine 5-phosphate | cytoplasm | 4.2.1.70 | ((Pantoea_agglomerans_3__.RAST.CDS.423 or Pantoea_agglomerans_3__.RAST.CDS.424) and Pantoea_agglomerans_3__.RAST.CDS.2624) or (Pantoea_agglomerans_3__.RAST.CDS.1638 and Pantoea_agglomerans_3__.RAST.CDS.1003 and Pantoea_agglomerans_3__.RAST.CDS.497 and (Pantoea_agglomerans_3__.RAST.CDS.2440 or Pantoea_agglomerans_3__.RAST.CDS.648) and Pantoea_agglomerans_3__.RAST.CDS.130 and Pantoea_agglomerans_3__.RAST.CDS.1584) | -

Genes: Pantoea_agglomerans_3__.RAST.CDS.2594, Pantoea_agglomerans_3__.RAST.CDS.2595, Pantoea_agglomerans_3__.RAST.CDS.2451, Pantoea_agglomerans_3__.RAST.CDS.2452, Pantoea_agglomerans_3__.RAST.CDS.1294, Pantoea_agglomerans_3__.RAST.CDS.73, Pantoea_agglomerans_3__.RAST.CDS.1760, Pantoea_agglomerans_3__.RAST.CDS.1664, Pantoea_agglomerans_3__.RAST.CDS.1017, Pantoea_agglomerans_3__.RAST.CDS.3110, Pantoea_agglomerans_3__.RAST.CDS.566, Pantoea_agglomerans_3__.RAST.CDS.423, Pantoea_agglomerans_3__.RAST.CDS.424, Pantoea_agglomerans_3__.RAST.CDS.2624, Pantoea_agglomerans_3__.RAST.CDS.1638, Pantoea_agglomerans_3__.RAST.CDS.1003, Pantoea_agglomerans_3__.RAST.CDS.497, Pantoea_agglomerans_3__.RAST.CDS.2440, Pantoea_agglomerans_3__.RAST.CDS.648, Pantoea_agglomerans_3__.RAST.CDS.130, Pantoea_agglomerans_3__.RAST.CDS.1584

Subsystem: Pyrimidine synthesis